Organism: Nocardia donostiensis. Proteins placed by automatic annotation (unreviewed entries).

Sub-pathway: 2-hydroxy-3-oxobutyl phosphate from D-ribulose 5-phosphate
Step 1 of 1: 3,4-dihydroxy-2-butanone-4-phosphate synthase (EC 4.1.99.12); GTP cyclohydrolase II (EC 3.5.4.25). Genes: ribBA (B0T46_04035, A0A1W0BMG9)
  D-ribulose 5-phosphate = (2S)-2-hydroxy-3-oxobutyl phosphate + formate + H(+) [RHEA:18457]
  GTP + 4 H2O = 2,5-diamino-6-hydroxy-4-(5-phosphoribosylamino)-pyrimidine + formate + 2 phosphate + 3 H(+) [RHEA:23704]

Sub-pathway: 5-amino-6-(D-ribitylamino)uracil from GTP
Step 2 of 4: diaminohydroxyphosphoribosylaminopyrimidine deaminase (EC 3.5.4.26); 5-amino-6-(5-phosphoribosylamino)uracil reductase (EC 1.1.1.193). Genes: B0T46_09200 (A0A1W0BB38)
  2,5-diamino-6-hydroxy-4-(5-phosphoribosylamino)-pyrimidine + H2O + H(+) = 5-amino-6-(5-phospho-D-ribosylamino)uracil + NH4(+) [RHEA:21868]
  5-amino-6-(5-phospho-D-ribitylamino)uracil + NADP(+) = 5-amino-6-(5-phospho-D-ribosylamino)uracil + NADPH + H(+) [RHEA:17845]

Sub-pathway: riboflavin from 2-hydroxy-3-oxobutyl phosphate and 5-amino-6-(D-ribitylamino)uracil
Step 1 of 2: 6,7-dimethyl-8-ribityllumazine synthase (EC 2.5.1.78). Genes: ribH (B0T46_04030, A0A1W0BN21)
  (2S)-2-hydroxy-3-oxobutyl phosphate + 5-amino-6-(D-ribitylamino)uracil = 6,7-dimethyl-8-(1-D-ribityl)lumazine + phosphate + 2 H2O + H(+) [RHEA:26152]

Pathway: riboflavin biosynthesis (cofactor biosynthesis) in Nocardia donostiensis.
